One subsystem of EMBL GEMs Chlamydophila pecorum E58, a genome-scale metabolic model of Chlamydophila pecorum E58: 4 reactions and 1 gene.
The model file names no subsystems; reactions are grouped by the subsystem or pathway that their identifiers have in BiGG, VMH, KEGG or MetaCyc, so a group may be only a fragment of its pathway.

1. Dihydrodipicolinate reductase (NADH) reversible, EC 1.3.1.26
   2,3-Dihydrodipicolinate + H+ + NADH <-> NAD+ + 2,3,4,5-Tetrahydrodipicolinate  (cytosol)
   Genes: MarsBar_RS04845

2. L-2,3,4,5-tetrahydrodipicolinate N2-acetyltransferase, EC 2.3.1.89
   Acetyl-CoA + H2O + 2,3,4,5-Tetrahydrodipicolinate -> CoA + N-Acetyl-L-2-amino-6-oxopimelate  (cytosol)

3. E N-acetyl-L,L-diaminopimelate aminotransferase, EC 2.6.1.-
   L-Glutamate + N-Acetyl-L-2-amino-6-oxopimelate <-> 2-Oxoglutarate + N6-Acetyl-LL-2,6-diaminoheptanedioate  (cytosol)

4. N-acetyl-L,L-diaminopimelate deacetylase, EC 3.5.1.47
   H2O + N6-Acetyl-LL-2,6-diaminoheptanedioate <-> LL-2,6-Diaminoheptanedioate + Acetate  (cytosol)

Subsystem: Lysine biosynthesis